Organism: Rattus norvegicus (translated from human by orthology)
Evidence: text mining, prediction, high-throughput screens or automatic expansion of pathway diagrams; not curated as such by hand

Text-mined or predicted regulation:
- Tp53 (Cellular tumor antigen p53) induces transcription of [this gene product] [ExTRI; PMID 19250907, 21924287]
- A0A8I5ZMQ8 induces transcription of [this gene product] [ENCODE-proximal, ExTRI, PAZAR, DoRothEA confidence D; PMID 24696455]
- Transcription factors without a cited paper, each regulates transcription of [this gene product]: A0A8I6ASJ8, A6HTZ6, A6IQQ6, A6JL60, A6JMJ5, A6KIC0, Etv1, Irf2, Kmt2b, Mnt, Nr2c2, Sp4, Srebf1, Tgif2, Zhx2 [ReMap, DoRothEA confidence D]; Ep300, Nfkb1, Taf1, Yy1 [ENCODE-proximal]; Ets1 [JASPAR, PAZAR, ReMap, DoRothEA confidence B]; Foxp1, Gata3 [PAZAR, DoRothEA confidence D]; Six5 [ENCODE-proximal, ReMap, DoRothEA confidence D]; Zfp263 [ENCODE-proximal, PAZAR, DoRothEA confidence D]

Target: Wrap53
Identifier: Q5XII5
Protein name: Telomerase Cajal body protein 1